Tryptophan biosynthesis

Organism: Triticum timopheevii subsp. timopheevii
Source: Plant Reactome R-TTI-1119494; GO: L-tryptophan biosynthetic process (GO:0000162)

Inferred computationally, by protein orthology, from the curated rice pathway; names of forms and residue numbers follow that pathway's proteins.

Part of: Amino acid biosynthesis

Steps in order:

(1) Anthranilate synthase
Equation: L-Gln + chorismate → L-Glu + PYR + anthranilate
Location: chloroplast
Catalysed by: anthranilate synthase, anthranilate synthase activity (EC 4.1.3.27)
Where:
  L-Gln = L-glutamine zwitterion
  chorismate = chorismic acid
  L-Glu = L-glutamate(1-)
  PYR = pyruvate
  anthranilate = anthranilic acid
  anthranilate synthase = complex of anthranilate synthase alpha subunit, Homologues of anthranilate synthase beta-subunit 1 (Os04g0463500)
  anthranilate synthase alpha subunit = any of Homologues of anthranilate synthase alpha-subunit (Os03g0264400), Homologues of Anthranilate synthase alpha-subunit (Os03g0826500)
  Homologues of anthranilate synthase alpha-subunit (Os03g0264400) = any of Tritim_EIv0.3_0874470, Tritim_EIv0.3_0739700
  Homologues of Anthranilate synthase alpha-subunit (Os03g0826500) = any of Tritim_EIv0.3_1017930, Tritim_EIv0.3_1148330
  Homologues of anthranilate synthase beta-subunit 1 (Os04g0463500) = any of Tritim_EIv0.3_0262330, Tritim_EIv0.3_0560620, Tritim_EIv0.3_0394520, Tritim_EIv0.3_0463070
Next: step 2

(2) Anthranilate phosphoribosyltransferase
Equation: PRPP + anthranilate → N-(5'-phosphoribosyl)-anthranilate + PPi
Location: chloroplast
Catalysed by: anthranilate phosphoribosyltransferase, anthranilate phosphoribosyltransferase activity (EC 2.4.2.18)
Where:
  PRPP = 5-O-phosphono-alpha-D-ribofuranosyl diphosphate
  N-(5'-phosphoribosyl)-anthranilate = N-(5-phospho-beta-D-ribosyl)anthranilic acid
  anthranilate phosphoribosyltransferase = any of Homologues of anthranilate phosphoribosyltransferase (Os02g0131200), Homologues of anthranilate phosphoribosyltransferase (Os03g0126000)
  Homologues of anthranilate phosphoribosyltransferase (Os02g0131200) = any of Tritim_EIv0.3_0816230, Tritim_EIv0.3_1286500
  Homologues of anthranilate phosphoribosyltransferase (Os03g0126000) = any of Tritim_EIv0.3_1018770, Tritim_EIv0.3_0896750
Next: step 3

(3) Phosphoribosylanthranilate isomerase
Equation: N-(5'-phosphoribosyl)-anthranilate → 1-(o-carboxyphenylamino)-1'-deoxyribulose-5'-phosphate
Location: chloroplast
Catalysed by: Homologues of phosphoribosylanthranilate isomerase (Os02g0266000), phosphoribosylanthranilate isomerase activity (EC 5.3.1.24)
Where:
  1-(o-carboxyphenylamino)-1'-deoxyribulose-5'-phosphate = 1-(2-carboxyphenylamino)-1-deoxy-D-ribulose 5-phosphate
  Homologues of phosphoribosylanthranilate isomerase (Os02g0266000) = any of Tritim_EIv0.3_1584390, Tritim_EIv0.3_1446660
Next: step 4

(4) indole-3-glycerol-phosphate synthase
Equation: 1-(o-carboxyphenylamino)-1'-deoxyribulose-5'-phosphate → CO2 + H2O + indole-3-glycerol-phosphate
Location: chloroplast
Catalysed by: Homologues of indole-3-glycerol phosphate synthase (Os09g0255400), indole-3-glycerol-phosphate synthase activity (EC 4.1.1.48)
Where:
  indole-3-glycerol-phosphate = 1-C-(indol-3-yl)glycerol 3-phosphate
  Homologues of indole-3-glycerol phosphate synthase (Os09g0255400) = any of Tritim_EIv0.3_1076990, Tritim_EIv0.3_0954760
Next: step 5

(5) Indole-3-glycerol-phosphate lyase
Equation: indole-3-glycerol-phosphate → D-glyceraldehyde-3-phosphate + indole
Location: chloroplast
Catalysed by: tryptophan synthase, indole-3-glycerol-phosphate lyase activity (EC 4.1.2.8)
Where:
  D-glyceraldehyde-3-phosphate = glyceraldehyde 3-phosphate
  indole = 1H-indole
  tryptophan synthase = complex of tryptophan synthase alpha-subunit (Os03g0797300), tryptophan synthase beta subunit
  tryptophan synthase alpha-subunit (Os03g0797300) = any of Homologues of Tryptophan synthase alpha-subunit (Os03g0797500), Homologues of Tryptophan synthase alpha-subunit (Os07g0182100), Homologues of Tryptophan synthase alpha-subunit (Os03g0797000)
  Homologues of Tryptophan synthase alpha-subunit (Os03g0797500) = any of Tritim_EIv0.3_1008470, Tritim_EIv0.3_1135260, Tritim_EIv0.3_1135280, Tritim_EIv0.3_1135390, Tritim_EIv0.3_1008490, Tritim_EIv0.3_1008390, Tritim_EIv0.3_1008520, Tritim_EIv0.3_1135340, Tritim_EIv0.3_1135400, Tritim_EIv0.3_1008480, Tritim_EIv0.3_1135370, Tritim_EIv0.3_0463210, Tritim_EIv0.3_1008370, Tritim_EIv0.3_0560510
  Homologues of Tryptophan synthase alpha-subunit (Os07g0182100) = any of Tritim_EIv0.3_0096110, Tritim_EIv0.3_0183830
  Homologues of Tryptophan synthase alpha-subunit (Os03g0797000) = any of Tritim_EIv0.3_1135250, Tritim_EIv0.3_1008360
  tryptophan synthase beta subunit = any of Homologues of tryptophan synthase beta chain 1 (Os08g0135900), Homologues of tryptophan synthase beta chain 2 (Os06g0632200)
  Homologues of tryptophan synthase beta chain 1 (Os08g0135900) = any of Tritim_EIv0.3_1577090, Tritim_EIv0.3_1439250
  Homologues of tryptophan synthase beta chain 2 (Os06g0632200) = any of Tritim_EIv0.3_1595360, Tritim_EIv0.3_1456610
Next: step 6

(6) Tryptophan synthase
Equation: L-Ser + indole → H2O + L-Trp
Location: chloroplast
Catalysed by: tryptophan synthase, tryptophan synthase activity (EC 4.2.1.20)
Where:
  L-Ser = L-serine zwitterion
  L-Trp = L-tryptophan zwitterion

Members (40): Tritim_EIv0.3_0096110, Tritim_EIv0.3_0183830, Tritim_EIv0.3_0262330, Tritim_EIv0.3_0394520, Tritim_EIv0.3_0463070, Tritim_EIv0.3_0463210, Tritim_EIv0.3_0560510, Tritim_EIv0.3_0560620, Tritim_EIv0.3_0739700, Tritim_EIv0.3_0816230, Tritim_EIv0.3_0874470, Tritim_EIv0.3_0896750, Tritim_EIv0.3_0954760, Tritim_EIv0.3_1008360, Tritim_EIv0.3_1008370, Tritim_EIv0.3_1008390, Tritim_EIv0.3_1008470, Tritim_EIv0.3_1008480, Tritim_EIv0.3_1008490, Tritim_EIv0.3_1008520, Tritim_EIv0.3_1017930, Tritim_EIv0.3_1018770, Tritim_EIv0.3_1076990, Tritim_EIv0.3_1135250, Tritim_EIv0.3_1135260, Tritim_EIv0.3_1135280, Tritim_EIv0.3_1135340, Tritim_EIv0.3_1135370, Tritim_EIv0.3_1135390, Tritim_EIv0.3_1135400, Tritim_EIv0.3_1148330, Tritim_EIv0.3_1286500, Tritim_EIv0.3_1439250, Tritim_EIv0.3_1446660, Tritim_EIv0.3_1456610, Tritim_EIv0.3_1462470, Tritim_EIv0.3_1577090, Tritim_EIv0.3_1584390, Tritim_EIv0.3_1595360, Tritim_EIv0.3_1600780